Methionine biosynthesis in Phototrophicus methaneseepsis ZRK33

Genome GCF_015500095.1 (Chloroflexota); 5 of 10 orthologous groups present.

- ThrA, Homoserine dehydrogenase (COG0460; EC 1.1.1.3): G4Y79_RS22115 (WP_195170416.1, 340 aa)
  (1) L-homoserine + NAD(+) = L-aspartate 4-semialdehyde + NADH + H(+). (2) L-homoserine + NADP(+) = L-aspartate 4-semialdehyde + NADPH + H(+)
- MetC, Cystathionine gamma-synthase (COG0626; EC 2.5.1.48): G4Y79_RS14995 (WP_195169083.1, 427 aa), G4Y79_RS16725 (WP_195169406.1, 394 aa)
  O-succinyl-L-homoserine + L-cysteine = L,L-cystathionine + succinate + H(+)
- MetH1, Methionine synthase I (cobalamin-dependent), methyltransferase domain (COG0646; EC 2.1.1.13): G4Y79_RS02445 (WP_195171323.1, 627 aa), G4Y79_RS24120 (WP_195170802.1, 1188 aa)
  (6S)-5-methyl-5,6,7,8-tetrahydrofolate + L-homocysteine = (6S)-5,6,7,8-tetrahydrofolate + L-methionine
- MetH2, Methionine synthase I, cobalamin-binding domain (COG1410; EC 2.1.1.13): G4Y79_RS24120 (WP_195170802.1, 1188 aa)
  (6S)-5-methyl-5,6,7,8-tetrahydrofolate + L-homocysteine = (6S)-5,6,7,8-tetrahydrofolate + L-methionine
- MetK, S-adenosylmethionine synthetase (COG0192; EC 2.5.1.6): G4Y79_RS11990 (WP_275944769.1, 402 aa)
  L-methionine + ATP + H2O = S-adenosyl-L-methionine + phosphate + diphosphate
Not found in this genome: MetA (COG1897), MET2 (COG2021), MET17 (COG2873), MetE (COG0620), MetK2 (COG1812)
